# PCSK2
Organism: Homo sapiens
Evidence: text mining, prediction, high-throughput screens or automatic expansion of pathway diagrams; not curated as such by hand
Identifier: P16519
Protein name: Neuroendocrine convertase 2

Text-mined or predicted regulation:
- PAX6 (Paired box protein Pax-6) induces transcription of PCSK2 [ExTRI, GEREDB; PMID 19223471, 24047795]
- Transcription factors without a cited paper, each regulates transcription of PCSK2: CEBPA, CTCF, E2F1, FOXA1, TAL1, TFAP2C, TP53 [PAZAR, DoRothEA confidence D]; GATA3 [JASPAR, PAZAR, DoRothEA confidence C]; MAFB [JASPAR, ReMap, DoRothEA confidence C]; NME2, PDX1 [ReMap, DoRothEA confidence D]; REST [ENCODE-proximal]